Path2Models BMID000000141273: genome-scale metabolic model of Brucella microti (strain CCM 4915)
Generated automatically from KEGG and MetaCyc with the SuBliMinaL Toolbox for the Path2Models project (PMID 24180668). The file also holds 1926 placeholder transport steps without genes, one for each metabolite, which are not listed.

The model has 1973 reactions, 3787 metabolites and 1506 genes. Metabolites by compartment: intracellular 1877, extracellular 1877, biomass 33.
The model assigns no subsystems; reactions are grouped by the KEGG pathway of their KEGG reaction, so a group may be only a fragment of its pathway. Arrows are two-way because the pipeline did not curate directions.

Subsystems (reactions, genes):
- Reactions with no subsystem: 744, 496
- Purine metabolism: 93, 120
- Pyrimidine metabolism: 63, 70
- Arginine and proline metabolism: 59, 98
- Porphyrin and chlorophyll metabolism: 49, 65
- Pyruvate metabolism: 45, 89
- Fatty acid biosynthesis: 44, 22
- Glycolysis / Gluconeogenesis: 42, 79
- Glycine, serine and threonine metabolism: 39, 65
- Cysteine and methionine metabolism: 36, 33
- Valine, leucine and isoleucine degradation: 34, 40
- Carbon fixation pathways in prokaryotes: 34, 69
- Phenylalanine, tyrosine and tryptophan biosynthesis: 33, 41
- Amino sugar and nucleotide sugar metabolism: 32, 49
- Glyoxylate and dicarboxylate metabolism: 31, 55
- Methane metabolism: 30, 60
- Folate biosynthesis: 29, 26
- Fatty acid degradation: 28, 45
- Alanine, aspartate and glutamate metabolism: 27, 55
- One carbon pool by folate: 27, 22
- Pentose phosphate pathway: 26, 41
- Citrate cycle (TCA cycle): 26, 42
- Pantothenate and CoA biosynthesis: 25, 32
- Aminoacyl-tRNA biosynthesis: 25, 50
- Nicotinate and nicotinamide metabolism: 25, 24
- Valine, leucine and isoleucine biosynthesis: 24, 23
- Glycerophospholipid metabolism: 24, 30
- Propanoate metabolism: 22, 27
- Butanoate metabolism: 22, 45
- Benzoate degradation: 22, 42
- Carbon fixation in photosynthetic organisms: 21, 38
- Ubiquinone and other terpenoid-quinone biosynthesis: 21, 17
- Nitrogen metabolism: 21, 38
- Histidine metabolism: 21, 38
- Phenylalanine metabolism: 21, 35
- Fructose and mannose metabolism: 19, 32
- Fatty acid elongation: 19, 16
- Tyrosine metabolism: 19, 25
- Vitamin B6 metabolism: 18, 13
- Terpenoid backbone biosynthesis: 16, 18
- Lysine biosynthesis: 16, 28
- Biotin metabolism: 16, 21
- beta-Alanine metabolism: 15, 21
- Sulfur metabolism: 14, 21
- Peptidoglycan biosynthesis: 14, 21
- Galactose metabolism: 13, 17
- Glutathione metabolism: 13, 23
- Tryptophan metabolism: 13, 27
- Thiamine metabolism: 13, 13
- Inositol phosphate metabolism: 12, 16
- Pentose and glucuronate interconversions: 12, 20
- Lipopolysaccharide biosynthesis: 12, 16
- Biosynthesis of unsaturated fatty acids: 11, 18
- Riboflavin metabolism: 11, 13
- Starch and sucrose metabolism: 10, 14
- Selenocompound metabolism: 10, 13
- alpha-Linolenic acid metabolism: 10, 12
- Toluene degradation: 10, 10
- Lysine degradation: 9, 24
- Aminobenzoate degradation: 9, 13
- Streptomycin biosynthesis: 9, 13
- Glycerolipid metabolism: 9, 24
- Dioxin degradation: 9, 15
- Styrene degradation: 8, 9
- Chloroalkane and chloroalkene degradation: 8, 14
- Xylene degradation: 8, 15
- D-Glutamine and D-glutamate metabolism: 7, 22
- Polycyclic aromatic hydrocarbon degradation: 7, 6
- Geraniol degradation: 6, 5
- Tropane, piperidine and pyridine alkaloid biosynthesis: 6, 8
- Chlorocyclohexane and chlorobenzene degradation: 6, 6
- Naphthalene degradation: 6, 7
- Steroid degradation: 6, 0
- Ascorbate and aldarate metabolism: 5, 10
- Taurine and hypotaurine metabolism: 5, 11
- C5-Branched dibasic acid metabolism: 5, 11
- Phosphonate and phosphinate metabolism: 5, 7
- Limonene and pinene degradation: 5, 8
- Bisphenol degradation: 4, 1
- Polyketide sugar unit biosynthesis: 4, 4
- Lipoic acid metabolism: 4, 2
- Synthesis and degradation of ketone bodies: 3, 7
- Biosynthesis of siderophore group nonribosomal peptides: 3, 6
- Cyanoamino acid metabolism: 3, 7
- Glucosinolate biosynthesis: 3, 1
- Caprolactam degradation: 3, 10
- D-Arginine and D-ornithine metabolism: 3, 1
- D-Alanine metabolism: 3, 9
- Nitrotoluene degradation: 3, 1
- Carotenoid biosynthesis: 3, 1
- Retinol metabolism: 3, 6
- Novobiocin biosynthesis: 2, 5
- Isoquinoline alkaloid biosynthesis: 2, 3
- Ethylbenzene degradation: 2, 2
- Primary bile acid biosynthesis: 2, 2
- Atrazine degradation: 1, 12
- Benzoxazinoid biosynthesis: 1, 3
- Butirosin and neomycin biosynthesis: 1, 1
- Biosynthesis of vancomycin group antibiotics: 1, 2
- Tetracycline biosynthesis: 1, 4
- Aflatoxin biosynthesis: 1, 4
- Zeatin biosynthesis: 1, 1
- Penicillin and cephalosporin biosynthesis: 1, 2
- Stilbenoid, diarylheptanoid and gingerol biosynthesis: 1, 1
- Biosynthesis of ansamycins: 1, 1

Biomass reaction BIOMASS_REACTION: glycine + L-tyrosine zwitterion + L-aspartate(1-) + L-lysinium(1+) + L-threonine zwitterion + L-isoleucine zwitterion + L-leucine zwitterion + L-valine zwitterion + L-argininium(1+) + L-asparagine zwitterion + glutamate(1-) + L-glutamine zwitterion + L-proline + L-histidine zwitterion + L-alanine zwitterion + L-serine + L-cysteine zwitterion + L-methionine zwitterion + L-phenylalanine + L-tryptophan zwitterion + AMP + GMP(3-) + CMP + UMP(2-) + dAMP + dGMP(2-) + dCMP(2-) + dTMP + glycogen + ATP => ADP + phosphate + biomass